A KEGG organism pathway
Organism: Leclercia adecarboxylata (Prokaryotes > Bacteria > Enterobacteria > Leclercia)
Projected from a reference pathway through KEGG orthologs, so not all of it need apply to this organism.

[Genes]
* APT61_12575: endonuclease III [K10773; EC 3.2.2.-, 4.2.99.18]
* APT61_05740: uracil-DNA glycosylase [K03648; EC 3.2.2.27]
* APT61_03930: A/G-specific adenine glycosylase [K03575; EC 3.2.2.31]
* APT61_21670: formamidopyrimidine-DNA glycosylase [K10563; EC 3.2.2.23, 4.2.99.18]
* APT61_16135: endonuclease VIII [K05522; EC 3.2.2.-, 4.2.99.18]
* APT61_07625: 3-methyladenine DNA glycosylase 2 [K01247; EC 3.2.2.21]
* APT61_21315: 3-methyladenine DNA glycosylase [K01246; EC 3.2.2.20]
* APT61_03435: formamidopyrimidine-DNA glycosylase [K03649; EC 3.2.2.28]
* APT61_13185: exonuclease III [K01142; EC 3.1.11.2]
* APT61_07210: endonuclease IV [K01151; EC 3.1.21.2]
* APT61_00150: DNA polymerase I [K02335; EC 2.7.7.7]
* APT61_04205: single-stranded-DNA-specific exonuclease RecJ [K07462; EC 3.1.-.-]
* ligA (APT61_06365): DNA ligase (NAD(+)) LigA [K01972; EC 6.5.1.2]
* ligB (APT61_21730): aromatic ring-opening dioxygenase LigB [K01972; EC 6.5.1.2]

Name of this pathway: Base excision repair - Leclercia adecarboxylata
KEGG pathway lax03410
Class: Genetic Information Processing > Replication and repair
